MapMan bin: Coenzyme metabolism > NAD/NADP biosynthesis > de-novo pathway
Species: Oryza alta
Database: MapMan bin assignment (PLAZA 5.0)
Identifier: 7.9.1
Parent bin: Coenzyme metabolism > NAD/NADP biosynthesis
Child terms with annotated genes: Coenzyme metabolism > NAD/NADP biosynthesis > de-novo pathway > aspartate oxidase (2); Coenzyme metabolism > NAD/NADP biosynthesis > de-novo pathway > quinolinate synthase (1); Coenzyme metabolism > NAD/NADP biosynthesis > de-novo pathway > quinolinate phosphoribosyl transferase (3)

Coenzyme metabolism > NAD/NADP biosynthesis > de-novo pathway > aspartate oxidase (2):
- GWHGAZTO016455
- GWHGAZTO068172

Coenzyme metabolism > NAD/NADP biosynthesis > de-novo pathway > quinolinate synthase (1):
GWHGAZTO066624

Coenzyme metabolism > NAD/NADP biosynthesis > de-novo pathway > quinolinate phosphoribosyl transferase (3):
GWHGAZTO099054, GWHGAZTO052647, GWHGAZTO052646
